AGORA2 Klebsiella michiganensis MGH87: Pyrimidine catabolism
Organism: Klebsiella michiganensis MGH87
14 reactions and 10 genes.
Reactions are grouped by the subsystem they have in other AGORA2 strains.

1. Beta-Ureidopropionase (D-3-Amino-Isobutanoate Forming)
   3-Ureidoisobutyrate + H2O + 2 H+ => D-3-Amino-isobutanoate + CO2 + Ammonium  (cytoplasm)
   Genes: Klebsiella_michiganensis_MGH87__.RAST.CDS.522

2. Cytosine Deaminase, EC 3.5.4.1
   cytosine + H2O + H+ => Ammonium + uracil  (cytoplasm)
   Genes: Klebsiella_michiganensis_MGH87__.RAST.CDS.3668 or Klebsiella_michiganensis_MGH87__.RAST.CDS.586

3. Pyrimidine-Nucleoside Phosphorylase (Uracil), EC 2.4.2.2, 2.4.2.3
   phosphate + Uridine <=> alpha-D-Ribose 1-phosphate + uracil  (cytoplasm)
   Genes: Klebsiella_michiganensis_MGH87__.RAST.CDS.4332

4. DUTP Diphosphatase, EC 3.6.1.-, 3.6.1.23, 3.6.1.9
   dUTP + H2O => dUMP + H+ + Diphosphate  (cytoplasm)
   Genes: Klebsiella_michiganensis_MGH87__.RAST.CDS.3941

5. 5-Nucleotidase (dUMP), EC 3.1.3.5, 3.1.3.89
   dUMP + H2O => Deoxyuridine + phosphate  (cytoplasm)
   Genes: Klebsiella_michiganensis_MGH87__.RAST.CDS.307 or Klebsiella_michiganensis_MGH87__.RAST.CDS.4746 or Klebsiella_michiganensis_MGH87__.RAST.CDS.2777

6. 5-Methylcytosine aminohydrolase, EC 3.5.4.1
   5-Methylcytosine + H2O + H+ => Ammonium + Thymine  (cytoplasm)
   Genes: Klebsiella_michiganensis_MGH87__.RAST.CDS.3668 or Klebsiella_michiganensis_MGH87__.RAST.CDS.586

7. Thymidine Phosphorylase, EC 2.4.2.2, 2.4.2.4
   phosphate + Thymidine <=> 2-Deoxy-D-ribose 1-phosphate + Thymine  (cytoplasm)
   Genes: Klebsiella_michiganensis_MGH87__.RAST.CDS.4879

8. 5-Nucleotidase (UMP), EC 3.1.3.5
   H2O + UMP => phosphate + Uridine  (cytoplasm)
   Genes: Klebsiella_michiganensis_MGH87__.RAST.CDS.307

9. 5-Nucleotidase (dCMP), EC 3.1.3.5, 3.1.3.89
   dCMP + H2O => Deoxycytidine + phosphate  (cytoplasm)
   Genes: Klebsiella_michiganensis_MGH87__.RAST.CDS.307

10. Deoxycytidine Deaminase, EC 3.5.4.5
   Deoxycytidine + H2O + H+ => Deoxyuridine + Ammonium  (cytoplasm)
   Genes: Klebsiella_michiganensis_MGH87__.RAST.CDS.5580

11. 5-Nucleotidase (CMP), EC 3.1.3.5, 3.1.3.91
   CMP + H2O => Cytidine + phosphate  (cytoplasm)
   Genes: Klebsiella_michiganensis_MGH87__.RAST.CDS.307

12. Cytidine Deaminase, EC 3.5.4.5
   Cytidine + H2O + H+ => Ammonium + Uridine  (cytoplasm)
   Genes: Klebsiella_michiganensis_MGH87__.RAST.CDS.5580

13. 5-Nucleotidase (dTMP), EC 3.1.3.35, 3.1.3.5, 3.1.3.89
   dTMP + H2O => phosphate + Thymidine  (cytoplasm)
   Genes: Klebsiella_michiganensis_MGH87__.RAST.CDS.307

14. B-Ureidopropionase, EC 3.5.1.6
   N-carbamoyl-beta-alaninate + H2O + 2 H+ => beta-alanine + CO2 + Ammonium  (cytoplasm)
   Genes: Klebsiella_michiganensis_MGH87__.RAST.CDS.522